Organism: Lolium perenne
Source: MapMan bin assignment (PLAZA 5.0)

Genes assigned to this bin (1):
- V3.Lp_chr1_0G11716

MapMan bin: Protein biosynthesis > ribosome biogenesis > large ribosomal subunit (LSU) > LSU processome > pre-60S ribosomal subunit nuclear export > export factor (ARX1)
Identifier: 17.1.2.2.2.2
Parent bin: Protein biosynthesis > ribosome biogenesis > large ribosomal subunit (LSU) > LSU processome > pre-60S ribosomal subunit nuclear export
